One subsystem of EMBL GEMs Actinocatenispora sera NRRL B 24477, a genome-scale metabolic model of Actinocatenispora sera NRRL B 24477: 3 reactions and 2 genes.
The model file names no subsystems; reactions are grouped by the subsystem or pathway that their identifiers have in BiGG, VMH, KEGG or MetaCyc, so a group may be only a fragment of its pathway.

1. ACP1 FMN, EC 3.1.3.2
   FMN + H2O → Phosphate + Riboflavin  (cytosol)
   Genes: WP_084132592.1

2. GTP cyclohydrolase II
   GTP + 3 H2O → Formate + 2 H+ + Diphosphate + 2 5 Diamino 6 hydroxy 4 5 phosphoribosylamino pyrimidine  (cytosol)
   Genes: WP_051802199.1

3. Diaminohydroxyphosphoribosylaminopyrimidine deaminase
   H+ + H2O + 2 5 Diamino 6 hydroxy 4 5 phosphoribosylamino pyrimidine → 5-Amino-6-(5'-phosphoribosylamino)uracil + Ammonium  (cytosol)

Genes: WP_084132592.1, WP_051802199.1

Subsystem: Riboflavin metabolism